Thiamine diphosphate biosynthesis in Oryza meridionalis

Class: Cofactor biosynthesis. Proteins placed by automatic annotation (unreviewed entries).

Sub-pathway: 4-methyl-5-(2-phosphoethyl)-thiazole from 5-(2-hydroxyethyl)-4-methylthiazole
Step 1 of 1: hydroxyethylthiazole kinase (EC 2.7.1.50). Genes: OMERI01G14130 (A0A0E0C1W3)
  5-(2-hydroxyethyl)-4-methylthiazole + ATP = 4-methyl-5-(2-phosphooxyethyl)-thiazole + ADP + H(+) [RHEA:24212]

Sub-pathway: thiamine diphosphate from thiamine
Step 1 of 1: thiamine diphosphokinase (EC 2.7.6.2). Genes: OMERI01G13880 (A0A0E0C1T7), OMERI01G39780 (A0A0E0CCK5)
  thiamine + ATP = thiamine diphosphate + AMP + H(+) [RHEA:11576]
